L-leucine biosynthesis in Aeoliella mucimassa

Class: Amino-acid biosynthesis. Proteins placed by automatic annotation (unreviewed entries).

Sub-pathway: L-leucine from 3-methyl-2-oxobutanoate
Step 1 of 4: 2-isopropylmalate synthase (EC 2.3.3.13). Genes: leuA_1 (Pan181_14490, A0A518AKL3)
  3-methyl-2-oxobutanoate + acetyl-CoA + H2O = (2S)-2-isopropylmalate + CoA + H(+) [RHEA:21524]
Step 2 of 4: 3-isopropylmalate dehydratase (EC 4.2.1.33). Genes: leuC (Pan181_20060, A0A518AM64), leuD1 (Pan181_20070, A0A518AM65)
  (2R,3S)-3-isopropylmalate = (2S)-2-isopropylmalate [RHEA:32287]
Step 4 of 4: branched-chain-amino-acid transaminase (EC 2.6.1.42). Genes: ilvE_2 (Pan181_39490, A0A518ASR0)
  L-leucine + 2-oxoglutarate = 4-methyl-2-oxopentanoate + L-glutamate [RHEA:18321]
  L-valine + 2-oxoglutarate = 3-methyl-2-oxobutanoate + L-glutamate [RHEA:24813]
  L-isoleucine + 2-oxoglutarate = (S)-3-methyl-2-oxopentanoate + L-glutamate [RHEA:24801]
